Lipoprotein biosynthesis (diacylglyceryl transfer) in Streptomyces corchorusii

Class: Protein modification. Proteins placed by automatic annotation (unreviewed entries).

Member: phosphatidylglycerol--prolipoprotein diacylglyceryl transferase (EC 2.5.1.145). Genes: lgt (AQJ11_19805, A0A101Q9H9)
  L-cysteinyl-[prolipoprotein] + a 1,2-diacyl-sn-glycero-3-phospho-(1'-sn-glycerol) = an S-1,2-diacyl-sn-glyceryl-L-cysteinyl-[prolipoprotein] + sn-glycerol 1-phosphate + H(+) [RHEA:56712]
